Chorismate biosynthesis in Absidia repens

Class: Metabolic intermediate biosynthesis. Proteins placed by automatic annotation (unreviewed entries).

Sub-pathway: chorismate from D-erythrose 4-phosphate and phosphoenolpyruvate
Step 1 of 7: 3-deoxy-7-phosphoheptulonate synthase (EC 2.5.1.54). Genes: BCR42DRAFT_455228 (A0A1X2I3V1)
  D-erythrose 4-phosphate + phosphoenolpyruvate + H2O = 7-phospho-2-dehydro-3-deoxy-D-arabino-heptonate + phosphate [RHEA:14717]
Step 6 of 7: 3-phosphoshikimate 1-carboxyvinyltransferase (EC 2.5.1.19); 3-dehydroquinate synthase (EC 4.2.3.4); 3-dehydroquinate dehydratase (EC 4.2.1.10); shikimate dehydrogenase (NADP(+)) (EC 1.1.1.25); shikimate kinase (EC 2.7.1.71). Genes: BCR42DRAFT_364465 (A0A1X2J274)
  3-phosphoshikimate + phosphoenolpyruvate = 5-O-(1-carboxyvinyl)-3-phosphoshikimate + phosphate [RHEA:21256]
  7-phospho-2-dehydro-3-deoxy-D-arabino-heptonate = 3-dehydroquinate + phosphate [RHEA:21968]
  3-dehydroquinate = 3-dehydroshikimate + H2O [RHEA:21096]
  shikimate + NADP(+) = 3-dehydroshikimate + NADPH + H(+) [RHEA:17737]
  shikimate + ATP = 3-phosphoshikimate + ADP + H(+) [RHEA:13121]
Step 7 of 7: chorismate synthase (EC 4.2.3.5). Genes: BCR42DRAFT_111271 (A0A1X2I732)
  5-O-(1-carboxyvinyl)-3-phosphoshikimate = chorismate + phosphate [RHEA:21020]
